Organism: Brassica rapa

Inferred computationally, by protein orthology, from the curated rice pathway; names of forms and residue numbers follow that pathway's proteins.

Steps:

Step 1. Spermine synthase
Equation: dc-AdoMet + SPM => 5'-methylthioadenosine + SPN
Compartment: cytosol
Enzyme or catalyst: Homologues of spermidine synthase (LOC_OS06G33710.1), spermine synthase activity (EC 2.5.1.22)
Where:
  dc-AdoMet = S-adenosylmethioninaminium
  SPM = spermidine(3+)
  5'-methylthioadenosine = 5'-S-methyl-5'-thioadenosine
  SPN = spermine(4+)
  Homologues of spermidine synthase (LOC_OS06G33710.1) = any of A02p017430.1_BraROA, A10p015820.1_BraROA

Genes (2): A02p017430.1_BraROA, A10p015820.1_BraROA

Pathway: Spermine biosynthesis
Plant Reactome R-BRA-1119317; GO: spermine biosynthetic process (GO:0006597)

Parent pathway: Amine and polyamine biosynthesis